(S)-3-hydroxy-3-methylglutaryl-CoA degradation in Erythranthe guttata

Class: Metabolic intermediate metabolism. Proteins placed by automatic annotation (unreviewed entries).

Sub-pathway: acetoacetate from (S)-3-hydroxy-3-methylglutaryl-CoA
Step 1 of 1: hydroxymethylglutaryl-CoA lyase (EC 4.1.3.4). Genes: MIMGU_mgv1a007389mg (A0A022PQK9), MIMGU_mgv1a007248mg (A0A022S1H1)
  (3S)-3-hydroxy-3-methylglutaryl-CoA = acetoacetate + acetyl-CoA [RHEA:24404]
